Glycerolipid metabolism in unclassified Ruminococcaceae (metagenomic species pangenome msp_1422)
Subsystem of Gut microbiome atlas model msp_1422, a genome-scale metabolic model of unclassified Ruminococcaceae (metagenomic species pangenome msp_1422). It holds 6 reactions.
The model file names no subsystems; reactions are grouped by the subsystem or pathway that their identifiers have in BiGG, VMH, KEGG or MetaCyc, so a group may be only a fragment of its pathway.

1. Glycerol:NAD+ oxidoreductase (rxn00763), EC 1.1.1.1, 1.1.1.2, 1.1.1.21, 1.1.1.72
   NADH + H+ + D-Glyceraldehyde → NAD + Glycerol  (cytosol)

2. Glycerol:NADP+ oxidoreductase (rxn00765), EC 1.1.1.1, 1.1.1.2, 1.1.1.21, 1.1.1.72
   NADPH + H+ + D-Glyceraldehyde → NADP + Glycerol  (cytosol)

3. acyl-CoA:sn-glycerol-3-phosphate 1-O-acyltransferase (rxn05901), EC 2.3.1.15
   Glycerol-3-phosphate + Acyl-CoA → CoA + 1-Acyl-sn-glycerol 3-phosphate  (cytosol)

4. ATP:1,2-diacylglycerol 3-phosphotransferase (rxn06139), EC 2.7.1.107
   ATP + 1,2-Diacyl-sn-glycerol → ADP + 1,2-diacyl-sn-glycerol 3-phosphate  (cytosol)

5. UDP-sulfoquinovose:diacylglycerol alpha-D-sulfoquinovosyltransferase (rxn07172), EC 2.4.1.-
   UDP-6-sulfoquinovose + 1,2-Diacyl-sn-glycerol ⇌ UDP + SQDG  (cytosol)

6. Digalactosyl-diacylglycerol galactohydrolase (rxn11609), EC 3.2.1.22
   H2O + DGDG → Galactose + MGDG  (cytosol)